Organism: Arachis duranensis
Source: PlantRegMap
Method: promoter scan with the factor's binding motif, no further support

Genes with the motif in their promoter (425):
Aradu.B8U65 Aradu.CVZ7V Aradu.1HA1K Aradu.6ZQ40 Aradu.Z0G6J Aradu.FI298 Aradu.Z0NL4 Aradu.2X4WG Aradu.FWL77 Aradu.HPB41 Aradu.E70U7 Aradu.8A11A Aradu.R6V8Y Aradu.F6LZ6 Aradu.ZH4X8 Aradu.M0IJ4 Aradu.572L7 Aradu.E3CYC Aradu.WU4A9 Aradu.X6LRW Aradu.KNR1W Aradu.SZN7B Aradu.H0K1Y Aradu.I6A0B Aradu.D2L61
Aradu.AY4BJ Aradu.77B66 Aradu.CS1KJ Aradu.HF8VU Aradu.W7RTE Aradu.466HX Aradu.S4V52 Aradu.06QXF Aradu.2Y8IU Aradu.K8K58 Aradu.3JN27 Aradu.R9DDU Aradu.0Y260 Aradu.P5YE4 Aradu.EV6XS Aradu.529HJ Aradu.V12AK Aradu.WEZ9F Aradu.QFV58 Aradu.GQD5X Aradu.NJS73 Aradu.3SF2D Aradu.80WA5 Aradu.AX3Z0 Aradu.73GC4
Aradu.48DYG Aradu.2X14D Aradu.Q57RT Aradu.M2A53 Aradu.0I3GY Aradu.T5QCT Aradu.E62NC Aradu.8J9WZ Aradu.I31PQ Aradu.9V5IY Aradu.NF04C Aradu.M7LHV Aradu.RT17Y Aradu.H0SGA Aradu.0QJ0H Aradu.UBS58 Aradu.TAV65 Aradu.FUK65 Aradu.6RF6E Aradu.49T9W Aradu.D8MN6 Aradu.DT3LR Aradu.A2TKR Aradu.W4AT4 Aradu.3P5DT
Aradu.FX3HN Aradu.B9WP5 Aradu.Z40MR Aradu.83NKD Aradu.VTU8T Aradu.L7WEK Aradu.BZ78C Aradu.5V1WF Aradu.M35Z5 Aradu.Z9K5D Aradu.0M5KE Aradu.7P7KH Aradu.NUT0F Aradu.9B4VR Aradu.K8DY2 Aradu.B5SYV Aradu.W44WH Aradu.ERC3E Aradu.LBU2P Aradu.X5BAW Aradu.UY34R Aradu.790V9 Aradu.5BD4V Aradu.3C2YM Aradu.0IN8I
Aradu.5ED65 Aradu.B11YJ Aradu.SM8C1 Aradu.U2XYQ Aradu.KW5QZ Aradu.VY817 Aradu.ZL960 Aradu.BD2SQ Aradu.7DE4K Aradu.SB9IZ Aradu.0FG6K Aradu.UDE5G Aradu.H6NIG Aradu.9R95M Aradu.47LJL Aradu.BZ893 Aradu.NK9UG Aradu.E74TS Aradu.0V7QP Aradu.41W58 Aradu.I2J1B Aradu.E5CXW Aradu.X51ME Aradu.Q6DD2 Aradu.XDP0M
Aradu.A85WL Aradu.1VL8H Aradu.CQ85M Aradu.L07CB Aradu.25986 Aradu.YSV0A Aradu.B92XB Aradu.C5XQX Aradu.L0ZRS Aradu.9AZ5N Aradu.L6Y86 Aradu.94MD3 Aradu.Q9U7S Aradu.6P5ZQ Aradu.F65Q6 Aradu.EIY0H Aradu.05TLW Aradu.D61G4 Aradu.R5FQX Aradu.HTX30 Aradu.BQ75M Aradu.HIJ7L Aradu.714NZ Aradu.NN1TW Aradu.X3NJ9
Aradu.RR8PW Aradu.2IP37 Aradu.TMD79 Aradu.ES4A3 Aradu.RQK7Y Aradu.S1ZNM Aradu.1P1D6 Aradu.4UU18 Aradu.F2XSS Aradu.YI5CU Aradu.6ZW09 Aradu.DP34A Aradu.Q2NGG Aradu.T1F5D Aradu.IL2CV Aradu.KG2ZA Aradu.N98FX Aradu.MB004 Aradu.VRH2C Aradu.AAN3U Aradu.X5Y05 Aradu.E5LC7 Aradu.H76RB Aradu.W91D2 Aradu.BAE6P
Aradu.HUA9M Aradu.N457U Aradu.471G0 Aradu.F5RVI Aradu.HQX6B Aradu.W7F6J Aradu.UV8JW Aradu.XE0FY Aradu.PDS8K Aradu.G894F Aradu.V36WV Aradu.8J00F Aradu.C0F6J Aradu.K63NX Aradu.B90GQ Aradu.H0UPC Aradu.HH6D7 Aradu.P5PIT Aradu.X07AI Aradu.20TWF Aradu.21GHZ Aradu.5Q7U7 Aradu.KW9BD Aradu.A7NFD Aradu.G5R86
Aradu.LY3RK Aradu.98P27 Aradu.JU796 Aradu.X37QL Aradu.ZW5JF Aradu.CIS5W Aradu.MT30J Aradu.56C76 Aradu.XC4LK Aradu.UDD6Q Aradu.EMW7W Aradu.B3TXI Aradu.L0CBS Aradu.B6WV3 Aradu.CWT7S Aradu.0ZQ4G Aradu.AK14P Aradu.EHV74 Aradu.CK92W Aradu.K7SCJ Aradu.J093S Aradu.RZ908 Aradu.2A606 Aradu.G63P6 Aradu.ILV24
Aradu.88VKD Aradu.FE41D Aradu.E1JFV Aradu.U3PHX Aradu.N2Q04 Aradu.IL1Z9 Aradu.JPL2X Aradu.D87LJ Aradu.PBR53 Aradu.S4VQK Aradu.N9WZ2 Aradu.R1YAT Aradu.SL2ND Aradu.PQ5R3 Aradu.LR2WR Aradu.NGX3D Aradu.W8B3B Aradu.E7Q3J Aradu.TRU9B Aradu.CFQ9F Aradu.PH8VS Aradu.FN5H7 Aradu.A79KF Aradu.L33A4 Aradu.GJG28
Aradu.C7QG4 Aradu.FD2E7 Aradu.KUN1X Aradu.MW13W Aradu.SMF39 Aradu.27C7S Aradu.M8YYB Aradu.ZY67R Aradu.5S2XJ Aradu.02EIY Aradu.WEF01 Aradu.26PEH Aradu.UR751 Aradu.DHU41 Aradu.H9L9T Aradu.A5HXI Aradu.KWH4D Aradu.4PU4Z Aradu.KMP0N Aradu.Z7SDW Aradu.V0CGL Aradu.CWG39 Aradu.82ZX0 Aradu.NE9UM Aradu.8R7XJ
Aradu.3882E Aradu.VM6CH Aradu.LJ1CG Aradu.MG836 Aradu.0W3NQ Aradu.GF3W7 Aradu.SLF87 Aradu.JB39Y Aradu.S2YP4 Aradu.ZFG9D Aradu.BT8WT Aradu.CI6AA Aradu.W8Y13 Aradu.GW6MZ Aradu.395PZ Aradu.8EP96 Aradu.U2417 Aradu.FCN11 Aradu.WB7Y4 Aradu.CED81 Aradu.IG7P4 Aradu.A2JT0 Aradu.BR1UF Aradu.5V30H Aradu.UQR5P
Aradu.P5VYP Aradu.EH3DA Aradu.B2BUH Aradu.I38Z6 Aradu.YEB6U Aradu.23I92 Aradu.Z17B7 Aradu.X0RNL Aradu.6L3MV Aradu.EZ1CV Aradu.N08YD Aradu.KU4AZ Aradu.647NM Aradu.MVI3C Aradu.F9JAF Aradu.HCT1E Aradu.AJ37U Aradu.V5BB2 Aradu.6C8N6 Aradu.VEV1E Aradu.S7D0B Aradu.HQ2TP Aradu.M8RTT Aradu.0IC1L Aradu.PB1FR
Aradu.UD9XR Aradu.6T4IB Aradu.18WDF Aradu.K2PD8 Aradu.AG769 Aradu.4L74Z Aradu.1IX3W Aradu.L4ZI8 Aradu.UNE34 Aradu.52DC0 Aradu.7FK0A Aradu.N3RF1 Aradu.Y7C8M Aradu.Q016U Aradu.E61B1 Aradu.07VUH Aradu.6L63R Aradu.J45JW Aradu.DA2A9 Aradu.9489D Aradu.VBT9Y Aradu.YCV5C Aradu.KZ2JX Aradu.UJF1P Aradu.TVJ0J
Aradu.UT0N9 Aradu.J24CT Aradu.WGI5L Aradu.G5CUW Aradu.09XLX Aradu.B432D Aradu.G0YXP Aradu.KJS4W Aradu.FJ72W Aradu.PSJ98 Aradu.BNJ67 Aradu.69JL5 Aradu.B18E9 Aradu.WYC64 Aradu.U6RXK Aradu.BX0IC Aradu.LVX7Z Aradu.D8AKW Aradu.0Q6Y1 Aradu.ZW8JA Aradu.CI8W5 Aradu.Z97F9 Aradu.ISE5U Aradu.0WM6L Aradu.TJ8F5
Aradu.U9XTP Aradu.VIU0I Aradu.CW391 Aradu.MK7EF Aradu.RHX7G Aradu.H0PJH Aradu.JKT6V Aradu.6H4PP Aradu.MLX9S Aradu.HK9XD Aradu.XN73Q Aradu.JZ5YG Aradu.06XDW Aradu.CK4T7 Aradu.8B117 Aradu.TX2QD Aradu.UF40D Aradu.72ZZF Aradu.NAJ16 Aradu.DUI6G Aradu.PKQ6L Aradu.FA3GL Aradu.NH43V Aradu.QX6MG Aradu.0EM6K
Aradu.XBA07 Aradu.IZ2A8 Aradu.I5QWB Aradu.DK67P Aradu.I08WU Aradu.ZRX72 Aradu.DB78U Aradu.IY9AI Aradu.R3WD0 Aradu.W0CCT Aradu.6RC9F Aradu.92L20 Aradu.Q011E Aradu.I7YFB Aradu.U3IZ9 Aradu.CGH4K Aradu.A35HY Aradu.R4JGP Aradu.R3KCC Aradu.8ED3J Aradu.W5QSD Aradu.6I3XR Aradu.H7GIV Aradu.UH16H Aradu.P1EWT

Regulon: Aradu.BB4JP targets
